EMBL GEMs Actinoplanes friuliensis DSM 7358: Glycolysis
Organism: Actinoplanes friuliensis DSM 7358
3 reactions and 2 genes.
The model file names no subsystems; reactions are grouped by the subsystem or pathway that their identifiers have in BiGG, VMH, KEGG or MetaCyc, so a group may be only a fragment of its pathway.

1. Dehydrogluconokinase (2DHGLCK), EC 2.7.1.13
   ATP + 2 H+ + 2-Dehydro-D-gluconate -> ADP + 6-Phospho-2-dehydro-D-gluconate  (cytosol)
   Genes: WP_023561663.1

2. Phosphogluconate 2 dehydrogenase (PGLCNDH), EC 1.1.1.43
   Nicotinamide adenine dinucleotide phosphate - reduced + 6-Phospho-2-dehydro-D-gluconate <-> 6-Phospho-D-gluconate + 2 H+ + Nicotinamide adenine dinucleotide phosphate  (cytosol)
   Genes: WP_041843010.1

3. GADktpp, EC 1.1.99.3
   Flavin adenine dinucleotide oxidized [cytosol] + D-Gluconate [periplasm] <-> Flavin adenine dinucleotide reduced [cytosol] + 2-Dehydro-D-gluconate [periplasm]

Genes: WP_023561663.1, WP_041843010.1